Acetyl-CoA biosynthesis in Eubacterium ramulus

Class: Metabolic intermediate biosynthesis. Proteins placed by automatic annotation (unreviewed entries).

Sub-pathway: acetyl-CoA from acetate
Step 1 of 2: acetate kinase (EC 2.7.2.1). Genes: ackA (LG34_11505, A0A2V1JN00)
  acetate + ATP = acetyl phosphate + ADP [RHEA:11352]
